Organism: Punica granatum
Source: MapMan bin assignment (PLAZA 5.0)

Genes assigned to this bin (1):
- PGR031G2298

MapMan bin: DNA damage response > DNA damage sensing and signalling > DNA damage checkpoint activation > 9-1-1 DNA damage sensor complex > component HUS1
Identifier: 14.1.3.2.3
Parent bin: DNA damage response > DNA damage sensing and signalling > DNA damage checkpoint activation > 9-1-1 DNA damage sensor complex
